L-lysine biosynthesis via DAP pathway in Pasteurella bettyae CCUG 2042

Class: Amino-acid biosynthesis. Proteins placed by automatic annotation (unreviewed entries).

Sub-pathway: (S)-tetrahydrodipicolinate from L-aspartate
Step 1 of 4: aspartate kinase (EC 2.7.2.4). Genes: HMPREF1052_0493 (I3D7X2)
  L-aspartate + ATP = 4-phospho-L-aspartate + ADP [RHEA:23776]
Step 1 of 4: aspartate kinase (EC 2.7.2.4); homoserine dehydrogenase (EC 1.1.1.3). Genes: HMPREF1052_0607 (I3D7R6)
  L-aspartate + ATP = 4-phospho-L-aspartate + ADP [RHEA:23776]
  L-homoserine + NADP(+) = L-aspartate 4-semialdehyde + NADPH + H(+) [RHEA:15761]
  L-homoserine + NAD(+) = L-aspartate 4-semialdehyde + NADH + H(+) [RHEA:15757]
Step 2 of 4: aspartate-semialdehyde dehydrogenase (EC 1.2.1.11). Genes: asd (HMPREF1052_0425, I3DBN8)
  L-aspartate 4-semialdehyde + phosphate + NADP(+) = 4-phospho-L-aspartate + NADPH + H(+) [RHEA:24284]
Step 3 of 4: 4-hydroxy-tetrahydrodipicolinate synthase (EC 4.3.3.7). Genes: dapA (HMPREF1052_1194, I3D8S1)
  L-aspartate 4-semialdehyde + pyruvate = (2S,4S)-4-hydroxy-2,3,4,5-tetrahydrodipicolinate + H2O + H(+) [RHEA:34171]
Step 4 of 4: 4-hydroxy-tetrahydrodipicolinate reductase (EC 1.17.1.8). Genes: dapB (HMPREF1052_0048, I3DIF0)
  (S)-2,3,4,5-tetrahydrodipicolinate + NADP(+) + H2O = (2S,4S)-4-hydroxy-2,3,4,5-tetrahydrodipicolinate + NADPH + H(+) [RHEA:35331]
  (S)-2,3,4,5-tetrahydrodipicolinate + NAD(+) + H2O = (2S,4S)-4-hydroxy-2,3,4,5-tetrahydrodipicolinate + NADH + H(+) [RHEA:35323]

Sub-pathway: LL-2,6-diaminopimelate from (S)-tetrahydrodipicolinate (succinylase route)
Step 1 of 3: 2,3,4,5-tetrahydropyridine-2,6-dicarboxylate N-succinyltransferase (EC 2.3.1.117). Genes: dapD (HMPREF1052_0247, I3DIN3)
  (S)-2,3,4,5-tetrahydrodipicolinate + succinyl-CoA + H2O = (S)-2-succinylamino-6-oxoheptanedioate + CoA [RHEA:17325]
Step 3 of 3: succinyl-diaminopimelate desuccinylase (EC 3.5.1.18). Genes: dapE (HMPREF1052_1410, I3DFH8)
  N-succinyl-(2S,6S)-2,6-diaminopimelate + H2O = (2S,6S)-2,6-diaminopimelate + succinate [RHEA:22608]

Sub-pathway: DL-2,6-diaminopimelate from LL-2,6-diaminopimelate
Step 1 of 1: diaminopimelate epimerase (EC 5.1.1.7). Genes: dapF (HMPREF1052_1908, I3DIV9)
  (2S,6S)-2,6-diaminopimelate = meso-2,6-diaminopimelate [RHEA:15393]

Sub-pathway: L-lysine from DL-2,6-diaminopimelate
Step 1 of 1: diaminopimelate decarboxylase (EC 4.1.1.20). Genes: lysA (HMPREF1052_1636, I3DA16)
  meso-2,6-diaminopimelate + H(+) = L-lysine + CO2 [RHEA:15101]
